Organism: Rattus norvegicus (translated from human by orthology)
Evidence: text mining, prediction, high-throughput screens or automatic expansion of pathway diagrams; not curated as such by hand

Text-mined or predicted regulation:
1. Transcription factors without a cited paper, each regulates transcription of [this gene product]: A0A0G2JSI8, A0A8I5ZW83, A6HID6, A6IXY6, A6JDG0, A6K7B1, Cdx2, Cebpb, Elf3, Esrra, Fosl2, Foxa1, Gata6, Hhex, Hnf1b, Irf1, Klf6, Lef1, Nr5a2, Prox1, Rela, Sox10 [ReMap, DoRothEA confidence D]

Target: ENSRNOG00000065037
Identifier: A0A8I6A8E2